Organism: Abditibacterium utsteinense. Proteins placed by automatic annotation (unreviewed entries).

Sub-pathway: phenylpyruvate from prephenate
Step 1 of 1: prephenate dehydratase (EC 4.2.1.51); chorismate mutase (EC 5.4.99.5). Genes: B1R32_102125 (A0A2S8SWE5)
  prephenate + H(+) = 3-phenylpyruvate + CO2 + H2O [RHEA:21648]
  chorismate = prephenate [RHEA:13897]

Pathway: L-phenylalanine biosynthesis (amino-acid biosynthesis) in Abditibacterium utsteinense.
